One subsystem of Gut microbiome atlas model msp_1255, a genome-scale metabolic model of unclassified Faecalibacterium (metagenomic species pangenome msp_1255): 4 reactions.
The model file names no subsystems; reactions are grouped by the subsystem or pathway that their identifiers have in BiGG, VMH, KEGG or MetaCyc, so a group may be only a fragment of its pathway.

- H2O + O2 + Tryptamine => NH3 + H2O2 + Indoleacetaldehyde in the cytosol. Tryptamine:oxygen oxidoreductase(deaminating)(flavin-containing) (EC 1.4.3.4, 1.4.3.6, 1.4.3.22), no gene assigned.
- H2O + O2 + Serotonin => NH3 + H2O2 + 5-Hydroxyindoleacetaldehyde in the cytosol. 5-Hydroxytryptamine:oxygen (EC 1.4.3.4), no gene assigned.
- O2 + 3-Hydroxykynurenamine => NH3 + H2O2 + Quinoline-4,8-diol in the cytosol. 3-Hydroxykynurenamine:oxygen (EC 1.4.3.4), no gene assigned.
- O2 + 5-Hydroxykynurenamine => NH3 + H2O2 + Quinoline-4,6-diol in the cytosol. 5-Hydroxykynurenamine:oxygen (EC 1.4.3.4), no gene assigned.

Subsystem: Tryptophan metabolism